Ribosome - Zea mays (maize) (part 4 of 4)
KEGG pathway zma03010
Organism: Zea mays (maize) (Eukaryotes > Plants > Monocots > Grass family)
Projected from a reference pathway through KEGG orthologs, so not all of it need apply to this organism.

Genes:
118475183: 5S ribosomal RNA [K01981]
118475184: 5S ribosomal RNA [K01981]
118475185: 5S ribosomal RNA [K01981]
118475186: 5S ribosomal RNA [K01981]
118475187: 5S ribosomal RNA [K01981]
118475188: 5S ribosomal RNA [K01981]
118475189: 5S ribosomal RNA [K01981]
118475190: 5S ribosomal RNA [K01981]
118475191: 5S ribosomal RNA [K01981]
118475192: 5S ribosomal RNA [K01981]
118475193: 5S ribosomal RNA [K01981]
118475194: 5S ribosomal RNA [K01981]
118475195: 5S ribosomal RNA [K01981]
118475196: 5S ribosomal RNA [K01981]
118475197: 5S ribosomal RNA [K01981]
118475198: 5S ribosomal RNA [K01981]
118475199: 5S ribosomal RNA [K01981]
118475200: 5S ribosomal RNA [K01981]
118475201: 5S ribosomal RNA [K01981]
118475202: 5S ribosomal RNA [K01981]
118475203: 5S ribosomal RNA [K01981]
118475204: 5S ribosomal RNA [K01981]
118475205: 5S ribosomal RNA [K01981]
118475206: 5S ribosomal RNA [K01981]
118475207: 5S ribosomal RNA [K01981]
118475208: 5S ribosomal RNA [K01981]
118475209: 5S ribosomal RNA [K01981]
118475210: 5S ribosomal RNA [K01981]
118475211: 5S ribosomal RNA [K01981]
118475212: 5S ribosomal RNA [K01981]
118475213: 5S ribosomal RNA [K01981]
118475214: 5S ribosomal RNA [K01981]
118475215: 5S ribosomal RNA [K01981]
118475216: 5S ribosomal RNA [K01981]
118475217: 5S ribosomal RNA [K01981]
118475218: 5S ribosomal RNA [K01981]
118475219: 5S ribosomal RNA [K01981]
118475220: 5S ribosomal RNA [K01981]
118475221: 5S ribosomal RNA [K01981]
118475222: 5S ribosomal RNA [K01981]
118475223: 5S ribosomal RNA [K01981]
118475224: 5S ribosomal RNA [K01981]
118475225: 5S ribosomal RNA [K01981]
118475226: 5S ribosomal RNA [K01981]
118475227: 5S ribosomal RNA [K01981]
118475228: 5S ribosomal RNA [K01981]
118475229: 5S ribosomal RNA [K01981]
118475230: 5S ribosomal RNA [K01981]
118475231: 5S ribosomal RNA [K01981]
118475232: 5S ribosomal RNA [K01981]
118475233: 5S ribosomal RNA [K01981]
118475234: 5S ribosomal RNA [K01981]
118475235: 5S ribosomal RNA [K01981]
118475236: 5S ribosomal RNA [K01981]
118475237: 5S ribosomal RNA [K01981]
118475238: 5S ribosomal RNA [K01981]
118475239: 5S ribosomal RNA [K01981]
118475240: 5S ribosomal RNA [K01981]
118475241: 5S ribosomal RNA [K01981]
118475242: 5S ribosomal RNA [K01981]
118475243: 5S ribosomal RNA [K01981]
118475244: 5S ribosomal RNA [K01981]
118475245: 5S ribosomal RNA [K01981]
118475246: 5S ribosomal RNA [K01981]
118475247: 5S ribosomal RNA [K01981]
118475248: 5S ribosomal RNA [K01981]
118475249: 5S ribosomal RNA [K01981]
118475250: 5S ribosomal RNA [K01981]
118475251: 5S ribosomal RNA [K01981]
118475252: 5S ribosomal RNA [K01981]
118475253: 5S ribosomal RNA [K01981]
118475254: 5S ribosomal RNA [K01981]
118475255: 5S ribosomal RNA [K01981]
118475256: 5S ribosomal RNA [K01981]
118475257: 5S ribosomal RNA [K01981]
118475258: 5S ribosomal RNA [K01981]
118475259: 5S ribosomal RNA [K01981]
118475260: 5S ribosomal RNA [K01981]
118475261: 5S ribosomal RNA [K01981]
118475262: 5S ribosomal RNA [K01981]
118475263: 5S ribosomal RNA [K01981]
118475264: 5S ribosomal RNA [K01981]
118475265: 5S ribosomal RNA [K01981]
118475266: 5S ribosomal RNA [K01981]
118475267: 5S ribosomal RNA [K01981]
118475268: 5S ribosomal RNA [K01981]
118475269: 5S ribosomal RNA [K01981]
118475270: 5S ribosomal RNA [K01981]
118475271: 5S ribosomal RNA [K01981]
118475272: 5S ribosomal RNA [K01981]
118475273: 5S ribosomal RNA [K01981]
118475274: 5S ribosomal RNA [K01981]
118475275: 5S ribosomal RNA [K01981]
118475276: 5S ribosomal RNA [K01981]
118475277: 5S ribosomal RNA [K01981]
118475278: 5S ribosomal RNA [K01981]
118475279: 5S ribosomal RNA [K01981]
118475280: 5S ribosomal RNA [K01981]
118475281: 5S ribosomal RNA [K01981]
118475282: 5S ribosomal RNA [K01981]
118475283: 5S ribosomal RNA [K01981]
118475284: 5S ribosomal RNA [K01981]
118475285: 5S ribosomal RNA [K01981]
118475286: 5S ribosomal RNA [K01981]
118475287: 5S ribosomal RNA [K01981]
118475288: 5S ribosomal RNA [K01981]
118475289: 5S ribosomal RNA [K01981]
118475290: 5S ribosomal RNA [K01981]
118475291: 5S ribosomal RNA [K01981]
118475292: 5S ribosomal RNA [K01981]
118475293: 5S ribosomal RNA [K01981]
118475294: 5S ribosomal RNA [K01981]
118475295: 5S ribosomal RNA [K01981]
118475296: 5S ribosomal RNA [K01981]
118475297: 5S ribosomal RNA [K01981]
118475298: 5S ribosomal RNA [K01981]
118475299: 5S ribosomal RNA [K01981]
118475300: 5S ribosomal RNA [K01981]
118475301: 5S ribosomal RNA [K01981]
118475302: 5S ribosomal RNA [K01981]
118475303: 5S ribosomal RNA [K01981]
118475304: 5S ribosomal RNA [K01981]
118475305: 5S ribosomal RNA [K01981]
118475306: 5S ribosomal RNA [K01981]
118475307: 5S ribosomal RNA [K01981]
118475308: 5S ribosomal RNA [K01981]
118475309: 5S ribosomal RNA [K01981]
118475310: 5S ribosomal RNA [K01981]
118475311: 5S ribosomal RNA [K01981]
118475312: 5S ribosomal RNA [K01981]
118475313: 5S ribosomal RNA [K01981]
118475314: 5S ribosomal RNA [K01981]
118475315: 5S ribosomal RNA [K01981]
118475316: 5S ribosomal RNA [K01981]
118475317: 5S ribosomal RNA [K01981]
118475318: 5S ribosomal RNA [K01981]
118475319: 5S ribosomal RNA [K01981]
118475320: 5S ribosomal RNA [K01981]
118475321: 5S ribosomal RNA [K01981]
118475322: 5S ribosomal RNA [K01981]
118475323: 5S ribosomal RNA [K01981]
118475324: 5S ribosomal RNA [K01981]
118475325: 5S ribosomal RNA [K01981]
118475326: 5S ribosomal RNA [K01981]
118475327: 5S ribosomal RNA [K01981]
118475328: 5S ribosomal RNA [K01981]
118475329: 5S ribosomal RNA [K01981]
118475330: 5S ribosomal RNA [K01981]
118475331: 5S ribosomal RNA [K01981]
118475332: 5S ribosomal RNA [K01981]
118475333: 5S ribosomal RNA [K01981]
118475334: 5S ribosomal RNA [K01981]
118475335: 5S ribosomal RNA [K01981]
118475336: 5S ribosomal RNA [K01981]
118475337: 5S ribosomal RNA [K01981]
118475338: 5S ribosomal RNA [K01981]
118475339: 5S ribosomal RNA [K01981]
118475340: 5S ribosomal RNA [K01981]
118475341: 5S ribosomal RNA [K01981]
118475342: 5S ribosomal RNA [K01981]
118475343: 5S ribosomal RNA [K01981]
118475344: 5S ribosomal RNA [K01981]
118475345: 5S ribosomal RNA [K01981]
118475346: 5S ribosomal RNA [K01981]
118475347: 5S ribosomal RNA [K01981]
118475348: 5S ribosomal RNA [K01981]
118475349: 5S ribosomal RNA [K01981]
118475350: 5S ribosomal RNA [K01981]
118475351: 5S ribosomal RNA [K01981]
118475352: 5S ribosomal RNA [K01981]
118475353: 5S ribosomal RNA [K01981]
118475354: 5S ribosomal RNA [K01981]
118475355: 5S ribosomal RNA [K01981]
118475356: 5S ribosomal RNA [K01981]
118475357: 5S ribosomal RNA [K01981]
118475358: 5S ribosomal RNA [K01981]
118475359: 5S ribosomal RNA [K01981]
118475360: 5S ribosomal RNA [K01981]
118475361: 5S ribosomal RNA [K01981]
118475362: 5S ribosomal RNA [K01981]
118475363: 5S ribosomal RNA [K01981]
118475364: 5S ribosomal RNA [K01981]
118475365: 5S ribosomal RNA [K01981]
118475366: 5S ribosomal RNA [K01981]
118475367: 5S ribosomal RNA [K01981]
118475368: 5S ribosomal RNA [K01981]
118475369: 5S ribosomal RNA [K01981]
118475370: 5S ribosomal RNA [K01981]
118475371: 5S ribosomal RNA [K01981]
118475373: 5S ribosomal RNA [K01981]
118475374: 5S ribosomal RNA [K01981]
118475375: 5S ribosomal RNA [K01981]
118475376: 5S ribosomal RNA [K01981]
118475377: 5S ribosomal RNA [K01981]
118475381: 5S ribosomal RNA [K01981]
118475382: 5S ribosomal RNA [K01981]
118475383: 5S ribosomal RNA [K01981]
118475384: 5S ribosomal RNA [K01981]
118475385: 5S ribosomal RNA [K01981]
118475386: 5S ribosomal RNA [K01981]
118475387: 5S ribosomal RNA [K01981]
118475388: 5S ribosomal RNA [K01981]
118475389: 5S ribosomal RNA [K01981]
118475390: 5S ribosomal RNA [K01981]
118475391: 5S ribosomal RNA [K01981]
118475392: 5S ribosomal RNA [K01981]
118475393: 5S ribosomal RNA [K01981]
118475394: 5S ribosomal RNA [K01981]
118475395: 5S ribosomal RNA [K01981]
118475396: 5S ribosomal RNA [K01981]
118475397: 5S ribosomal RNA [K01981]
118475398: 5S ribosomal RNA [K01981]
118475399: 5S ribosomal RNA [K01981]
118475400: 5S ribosomal RNA [K01981]
118475401: 5S ribosomal RNA [K01981]
118475402: 5S ribosomal RNA [K01981]
118475403: 5.8S ribosomal RNA [K01986]
118475404: 18S ribosomal RNA [K01979]
118475405: 18S ribosomal RNA [K01979]
118475406: 18S ribosomal RNA [K01979]
118475407: 18S ribosomal RNA [K01979]
118475408: 18S ribosomal RNA [K01979]
118475409: 28S ribosomal RNA [K01982]
118475410: 28S ribosomal RNA [K01982]
118475411: 28S ribosomal RNA [K01982]
118475412: 28S ribosomal RNA [K01982]
118475414: 5.8S ribosomal RNA [K01986]
118475415: 5.8S ribosomal RNA [K01986]
118475416: 5.8S ribosomal RNA [K01986]
118475417: 5.8S ribosomal RNA [K01986]
118475420: 30S ribosomal protein S7, chloroplastic [K02992]
118475421: 30S ribosomal protein S7, chloroplastic [K02992]
118475439: 30S ribosomal protein S7, chloroplastic [K02992]
118475454: 5.8S ribosomal RNA [K01986]
118475455: 5.8S ribosomal RNA [K01986]
118475456: 18S ribosomal RNA [K01979]
118475457: 18S ribosomal RNA [K01979]
118475458: 18S ribosomal RNA [K01979]
118475459: 18S ribosomal RNA [K01979]
118475460: 18S ribosomal RNA [K01979]
118475461: 18S ribosomal RNA [K01979]
118475462: 28S ribosomal RNA [K01982]
118475463: 28S ribosomal RNA [K01982]
118475464: 28S ribosomal RNA [K01982]
118475465: 5.8S ribosomal RNA [K01986]
118475466: 28S ribosomal RNA [K01982]
118475467: 28S ribosomal RNA [K01982]
118475469: 5.8S ribosomal RNA [K01986]
118475470: 5.8S ribosomal RNA [K01986]
118475471: 5.8S ribosomal RNA [K01986]
118475472: ribosomal protein S3, mitochondrial isoform X1 [K02982]
118475480: 5.8S ribosomal RNA [K01986]
118475481: 5.8S ribosomal RNA [K01986]
118475482: 18S ribosomal RNA [K01979]
118475483: 18S ribosomal RNA [K01979]
118475484: 18S ribosomal RNA [K01979]
118475485: 18S ribosomal RNA [K01979]
118475486: 18S ribosomal RNA [K01979]
118475487: 28S ribosomal RNA [K01982]
118475488: 28S ribosomal RNA [K01982]
118475489: 28S ribosomal RNA [K01982]
118475490: 5.8S ribosomal RNA [K01986]
118475491: 28S ribosomal RNA [K01982]
118475492: 28S ribosomal RNA [K01982]
118475493: 28S ribosomal RNA [K01982]
118475494: 5.8S ribosomal RNA [K01986]
118475495: 5.8S ribosomal RNA [K01986]
118475496: 5.8S ribosomal RNA [K01986]
118475497: 30S ribosomal protein S7, chloroplastic [K02992]
118475499: 30S ribosomal protein S7, chloroplastic [K02992]
118475506: 30S ribosomal protein S7, chloroplastic [K02992]
118475516: 5.8S ribosomal RNA [K01986]
118475517: 28S ribosomal RNA [K01982]
118475518: 28S ribosomal RNA [K01982]
118475519: 28S ribosomal RNA [K01982]
118475520: 28S ribosomal RNA [K01982]
118475521: 5.8S ribosomal RNA [K01986]
118475522: 5.8S ribosomal RNA [K01986]
118475523: 5.8S ribosomal RNA [K01986]
118475524: 5.8S ribosomal RNA [K01986]
118475525: 5.8S ribosomal RNA [K01986]
118475526: 5.8S ribosomal RNA [K01986]
118475527: 5.8S ribosomal RNA [K01986]
118475528: 5.8S ribosomal RNA [K01986]
118475529: 5.8S ribosomal RNA [K01986]
118475530: 5.8S ribosomal RNA [K01986]
118475531: 5.8S ribosomal RNA [K01986]
118475532: 5.8S ribosomal RNA [K01986]
118475533: 5.8S ribosomal RNA [K01986]
118475534: 5.8S ribosomal RNA [K01986]
118475535: 18S ribosomal RNA [K01979]
118475536: 18S ribosomal RNA [K01979]
118475537: 18S ribosomal RNA [K01979]
118475538: 18S ribosomal RNA [K01979]
118475539: 18S ribosomal RNA [K01979]
118475540: 18S ribosomal RNA [K01979]
118475541: 18S ribosomal RNA [K01979]
118475542: 5.8S ribosomal RNA [K01986]
118475543: 18S ribosomal RNA [K01979]
118475544: 18S ribosomal RNA [K01979]
118475545: 18S ribosomal RNA [K01979]
118475546: 18S ribosomal RNA [K01979]
118475547: 18S ribosomal RNA [K01979]
118475548: 18S ribosomal RNA [K01979]
118475549: 18S ribosomal RNA [K01979]
118475550: 18S ribosomal RNA [K01979]
118475551: 18S ribosomal RNA [K01979]
118475552: 18S ribosomal RNA [K01979]
118475553: 5.8S ribosomal RNA [K01986]
118475554: 28S ribosomal RNA [K01982]
118475555: 28S ribosomal RNA [K01982]
118475556: 28S ribosomal RNA [K01982]
118475557: 28S ribosomal RNA [K01982]
118475558: 28S ribosomal RNA [K01982]
118475559: 28S ribosomal RNA [K01982]
118475560: 28S ribosomal RNA [K01982]
118475561: 28S ribosomal RNA [K01982]
118475562: 28S ribosomal RNA [K01982]
118475563: 5.8S ribosomal RNA [K01986]
118475564: 28S ribosomal RNA [K01982]
118475565: 28S ribosomal RNA [K01982]
118475566: 28S ribosomal RNA [K01982]
118475567: 28S ribosomal RNA [K01982]
118475568: 28S ribosomal RNA [K01982]
118475603: 30S ribosomal protein S7, chloroplastic [K02992]
118475604: 30S ribosomal protein S7, chloroplastic [K02992]
118475605: 50S ribosomal protein L2, chloroplastic [K02886]
118475614: 30S ribosomal protein S7, chloroplastic [K02992]
118475627: 30S ribosomal protein S7, chloroplastic [K02992]
118475640: 5.8S ribosomal RNA [K01986]
118475641: 18S ribosomal RNA [K01979]
118475642: 18S ribosomal RNA [K01979]
118475643: 28S ribosomal RNA [K01982]
118475644: 28S ribosomal RNA [K01982]
118475646: 5.8S ribosomal RNA [K01986]
118475647: 5.8S ribosomal RNA [K01986]
118475648: 5.8S ribosomal RNA [K01986]
118475649: 18S ribosomal RNA [K01979]
118475669: ribosomal protein S3, mitochondrial isoform X1 [K02982]
118475677: 30S ribosomal protein S7, chloroplastic [K02992]
118475698: 5.8S ribosomal RNA [K01986]
118475699: 18S ribosomal RNA [K01979]
118475700: 18S ribosomal RNA [K01979]
118475701: 18S ribosomal RNA [K01979]
118475702: 18S ribosomal RNA [K01979]
118475703: 28S ribosomal RNA [K01982]
118475704: 28S ribosomal RNA [K01982]
118475705: 28S ribosomal RNA [K01982]
118475706: 28S ribosomal RNA [K01982]
118475707: 28S ribosomal RNA [K01982]
118475708: 5.8S ribosomal RNA [K01986]
118475709: 5.8S ribosomal RNA [K01986]
118475710: 5.8S ribosomal RNA [K01986]
118475711: 5.8S ribosomal RNA [K01986]
118475723: 30S ribosomal protein S7, chloroplastic [K02992]
118475728: 5.8S ribosomal RNA [K01986]
118475729: 18S ribosomal RNA [K01979]
118475730: 18S ribosomal RNA [K01979]
118475731: 28S ribosomal RNA [K01982]
118475732: 28S ribosomal RNA [K01982]
118475733: 28S ribosomal RNA [K01982]
118475734: 28S ribosomal RNA [K01982]
118475735: 28S ribosomal RNA [K01982]
118475736: 5.8S ribosomal RNA [K01986]
118475737: 5.8S ribosomal RNA [K01986]
118475738: 5.8S ribosomal RNA [K01986]
118475739: 18S ribosomal RNA [K01979]
118475751: 50S ribosomal protein L2, chloroplastic-like [K02886]
118475760: 18S ribosomal RNA [K01979]
118475761: 28S ribosomal RNA [K01982]
118475762: 28S ribosomal RNA [K01982]
118475763: 28S ribosomal RNA [K01982]
118475765: 5.8S ribosomal RNA [K01986]
118475766: 5.8S ribosomal RNA [K01986]
118475767: 18S ribosomal RNA [K01979]
118475768: 18S ribosomal RNA [K01979]
118475777: 30S ribosomal protein S7, chloroplastic [K02992]
118475797: 5.8S ribosomal RNA [K01986]
118475798: 18S ribosomal RNA [K01979]
118475799: 18S ribosomal RNA [K01979]
118475801: 28S ribosomal RNA [K01982]
118475802: 28S ribosomal RNA [K01982]
118475803: 28S ribosomal RNA [K01982]
118475804: 28S ribosomal RNA [K01982]
118475805: 5.8S ribosomal RNA [K01986]
118475806: 5.8S ribosomal RNA [K01986]
118475807: 5.8S ribosomal RNA [K01986]
118475808: 18S ribosomal RNA [K01979]
118475833: 5.8S ribosomal RNA [K01986]
118475834: 28S ribosomal RNA [K01982]
118475835: 28S ribosomal RNA [K01982]
118475836: 28S ribosomal RNA [K01982]
118475838: 5.8S ribosomal RNA [K01986]
118475839: 5.8S ribosomal RNA [K01986]
118475840: 18S ribosomal RNA [K01979]
118475841: 18S ribosomal RNA [K01979]
118475844: 5.8S ribosomal RNA [K01986]
118475845: 5.8S ribosomal RNA [K01986]
118475846: 5.8S ribosomal RNA [K01986]
118475847: 5.8S ribosomal RNA [K01986]
118475848: 5.8S ribosomal RNA [K01986]
118475849: 5.8S ribosomal RNA [K01986]
118475850: 5.8S ribosomal RNA [K01986]
118475851: 5.8S ribosomal RNA [K01986]
118475852: 5.8S ribosomal RNA [K01986]
118475853: 5.8S ribosomal RNA [K01986]
118475854: 18S ribosomal RNA [K01979]
118475855: 5.8S ribosomal RNA [K01986]
118475856: 18S ribosomal RNA [K01979]
118475857: 18S ribosomal RNA [K01979]
118475858: 18S ribosomal RNA [K01979]
118475859: 18S ribosomal RNA [K01979]
118475860: 18S ribosomal RNA [K01979]
118475861: 18S ribosomal RNA [K01979]
118475862: 18S ribosomal RNA [K01979]
118475863: 18S ribosomal RNA [K01979]
118475864: 18S ribosomal RNA [K01979]
118475865: 18S ribosomal RNA [K01979]
118475866: 5.8S ribosomal RNA [K01986]
118475867: 18S ribosomal RNA [K01979]
118475868: 18S ribosomal RNA [K01979]
118475869: 18S ribosomal RNA [K01979]
118475870: 28S ribosomal RNA [K01982]
118475871: 28S ribosomal RNA [K01982]
118475872: 28S ribosomal RNA [K01982]
118475873: 28S ribosomal RNA [K01982]
118475874: 28S ribosomal RNA [K01982]
118475875: 28S ribosomal RNA [K01982]
118475876: 28S ribosomal RNA [K01982]
118475877: 5.8S ribosomal RNA [K01986]
118475878: 28S ribosomal RNA [K01982]
118475879: 28S ribosomal RNA [K01982]
118475880: 28S ribosomal RNA [K01982]
118475881: 28S ribosomal RNA [K01982]
118475882: 28S ribosomal RNA [K01982]
118475883: 28S ribosomal RNA [K01982]
118475884: 5.8S ribosomal RNA [K01986]
118475885: 5.8S ribosomal RNA [K01986]
118475887: 5.8S ribosomal RNA [K01986]
118475888: 5.8S ribosomal RNA [K01986]
118475889: 5.8S ribosomal RNA [K01986]
118475890: 5.8S ribosomal RNA [K01986]
118475891: 5.8S ribosomal RNA [K01986]
118475892: 5.8S ribosomal RNA [K01986]
118475893: 5.8S ribosomal RNA [K01986]
118475894: 5.8S ribosomal RNA [K01986]
118475895: 5.8S ribosomal RNA [K01986]
118475896: 18S ribosomal RNA [K01979]
118475897: 5.8S ribosomal RNA [K01986]
118475898: 18S ribosomal RNA [K01979]
118475899: 18S ribosomal RNA [K01979]
118475900: 18S ribosomal RNA [K01979]
118475901: 18S ribosomal RNA [K01979]
118475902: 18S ribosomal RNA [K01979]
118475903: 18S ribosomal RNA [K01979]
118475904: 18S ribosomal RNA [K01979]
118475905: 18S ribosomal RNA [K01979]
118475906: 18S ribosomal RNA [K01979]
118475907: 18S ribosomal RNA [K01979]
118475908: 5.8S ribosomal RNA [K01986]
118475909: 18S ribosomal RNA [K01979]
118475910: 18S ribosomal RNA [K01979]
118475911: 18S ribosomal RNA [K01979]
118475912: 28S ribosomal RNA [K01982]
118475913: 28S ribosomal RNA [K01982]
118475914: 28S ribosomal RNA [K01982]
118475915: 28S ribosomal RNA [K01982]
118475916: 28S ribosomal RNA [K01982]
118475917: 28S ribosomal RNA [K01982]
118475918: 5.8S ribosomal RNA [K01986]
118475919: 28S ribosomal RNA [K01982]
118475920: 28S ribosomal RNA [K01982]
118475921: 28S ribosomal RNA [K01982]
118475922: 28S ribosomal RNA [K01982]
118475923: 28S ribosomal RNA [K01982]
118475924: 28S ribosomal RNA [K01982]
118475925: 5.8S ribosomal RNA [K01986]
118475938: 30S ribosomal protein S7, chloroplastic [K02992]
118475960: 5.8S ribosomal RNA [K01986]
118475961: 5.8S ribosomal RNA [K01986]
118475962: 5.8S ribosomal RNA [K01986]
118475963: 5.8S ribosomal RNA [K01986]
118475964: 5.8S ribosomal RNA [K01986]
118475965: 5.8S ribosomal RNA [K01986]
118475966: 5.8S ribosomal RNA [K01986]
118475967: 5.8S ribosomal RNA [K01986]
118475968: 5.8S ribosomal RNA [K01986]
118475969: 18S ribosomal RNA [K01979]
118475970: 5.8S ribosomal RNA [K01986]
118475971: 18S ribosomal RNA [K01979]
118475972: 18S ribosomal RNA [K01979]
118475973: 18S ribosomal RNA [K01979]
118475974: 18S ribosomal RNA [K01979]
118475975: 18S ribosomal RNA [K01979]
118475976: 18S ribosomal RNA [K01979]
118475977: 18S ribosomal RNA [K01979]
118475978: 18S ribosomal RNA [K01979]
118475979: 18S ribosomal RNA [K01979]
118475980: 18S ribosomal RNA [K01979]
118475981: 5.8S ribosomal RNA [K01986]
118475982: 28S ribosomal RNA [K01982]
118475983: 28S ribosomal RNA [K01982]
118475984: 28S ribosomal RNA [K01982]
118475985: 28S ribosomal RNA [K01982]
118475986: 28S ribosomal RNA [K01982]
118475987: 28S ribosomal RNA [K01982]
118475988: 28S ribosomal RNA [K01982]
118475989: 28S ribosomal RNA [K01982]
118475990: 28S ribosomal RNA [K01982]
118475991: 5.8S ribosomal RNA [K01986]
118475992: 28S ribosomal RNA [K01982]
118475994: 28S ribosomal RNA [K01982]
118475995: 28S ribosomal RNA [K01982]
118475996: 5.8S ribosomal RNA [K01986]
118476455: 5S ribosomal RNA [K01981]
118476456: 5S ribosomal RNA [K01981]
118476457: 5S ribosomal RNA [K01981]
118476458: 5S ribosomal RNA [K01981]
118476459: 5S ribosomal RNA [K01981]
118476460: 5S ribosomal RNA [K01981]
118476461: 5S ribosomal RNA [K01981]
118476462: 5S ribosomal RNA [K01981]
118476463: 5S ribosomal RNA [K01981]
118476464: 5S ribosomal RNA [K01981]
118476465: 5S ribosomal RNA [K01981]
118476466: 5S ribosomal RNA [K01981]
118476467: 5S ribosomal RNA [K01981]
118476468: 5S ribosomal RNA [K01981]
118476469: 5S ribosomal RNA [K01981]
118476470: 5S ribosomal RNA [K01981]
118476471: 5S ribosomal RNA [K01981]
118476472: 5S ribosomal RNA [K01981]
118476473: 5S ribosomal RNA [K01981]
118476474: 5S ribosomal RNA [K01981]
118476475: 5S ribosomal RNA [K01981]
118476476: 5S ribosomal RNA [K01981]
118476477: 5S ribosomal RNA [K01981]
118476478: 5S ribosomal RNA [K01981]
118476479: 5S ribosomal RNA [K01981]
118476480: 5S ribosomal RNA [K01981]
118476481: 5S ribosomal RNA [K01981]
118476482: 5S ribosomal RNA [K01981]
118476483: 5S ribosomal RNA [K01981]
118476484: 5S ribosomal RNA [K01981]
118476485: 5S ribosomal RNA [K01981]
118476486: 5S ribosomal RNA [K01981]
118476487: 5S ribosomal RNA [K01981]
118476488: 5S ribosomal RNA [K01981]
118476489: 5S ribosomal RNA [K01981]
118476490: 5S ribosomal RNA [K01981]
118476491: 5S ribosomal RNA [K01981]
118476492: 5S ribosomal RNA [K01981]
118476493: 5S ribosomal RNA [K01981]
118476494: 5S ribosomal RNA [K01981]
118476495: 5S ribosomal RNA [K01981]
118476496: 5S ribosomal RNA [K01981]
118476497: 5S ribosomal RNA [K01981]
118476498: 5S ribosomal RNA [K01981]
118476499: 5S ribosomal RNA [K01981]
118476500: 5S ribosomal RNA [K01981]
118476501: 5S ribosomal RNA [K01981]
118476502: 5S ribosomal RNA [K01981]
118476503: 5S ribosomal RNA [K01981]
118476504: 5S ribosomal RNA [K01981]
118476505: 5S ribosomal RNA [K01981]
118476506: 5S ribosomal RNA [K01981]
118476507: 5S ribosomal RNA [K01981]
118476508: 5S ribosomal RNA [K01981]
118476509: 5S ribosomal RNA [K01981]
118476510: 5S ribosomal RNA [K01981]
118476511: 5S ribosomal RNA [K01981]
118476512: 5S ribosomal RNA [K01981]
118476513: 5S ribosomal RNA [K01981]
118476514: 5S ribosomal RNA [K01981]
118476515: 5S ribosomal RNA [K01981]
118476516: 5S ribosomal RNA [K01981]
118476517: 5S ribosomal RNA [K01981]
118476518: 5S ribosomal RNA [K01981]
118476519: 5S ribosomal RNA [K01981]
118476520: 5S ribosomal RNA [K01981]
118476521: 5S ribosomal RNA [K01981]
118476522: 5S ribosomal RNA [K01981]
118476523: 5S ribosomal RNA [K01981]
118476524: 5S ribosomal RNA [K01981]
118476525: 5S ribosomal RNA [K01981]
118476526: 5S ribosomal RNA [K01981]
118476527: 5S ribosomal RNA [K01981]
118476528: 5S ribosomal RNA [K01981]
118476529: 5S ribosomal RNA [K01981]
118476530: 5S ribosomal RNA [K01981]
118476531: 5S ribosomal RNA [K01981]
118476532: 5S ribosomal RNA [K01981]
118476533: 5S ribosomal RNA [K01981]
118476534: 5S ribosomal RNA [K01981]
118476535: 5S ribosomal RNA [K01981]
118476536: 5S ribosomal RNA [K01981]
118476537: 5S ribosomal RNA [K01981]
118476538: 5S ribosomal RNA [K01981]
118476539: 5S ribosomal RNA [K01981]
118476540: 5S ribosomal RNA [K01981]
118476541: 5S ribosomal RNA [K01981]
118476542: 5S ribosomal RNA [K01981]
118476543: 5S ribosomal RNA [K01981]
118476544: 5S ribosomal RNA [K01981]
118476545: 5S ribosomal RNA [K01981]
118476546: 5S ribosomal RNA [K01981]
118476547: 5S ribosomal RNA [K01981]
118476548: 5S ribosomal RNA [K01981]
118476549: 5S ribosomal RNA [K01981]
118476550: 5S ribosomal RNA [K01981]
118476551: 5S ribosomal RNA [K01981]
118476552: 5S ribosomal RNA [K01981]
118476553: 5S ribosomal RNA [K01981]
118476554: 5S ribosomal RNA [K01981]
118476555: 5S ribosomal RNA [K01981]
118476556: 5S ribosomal RNA [K01981]
118476557: 5S ribosomal RNA [K01981]
118476558: 5S ribosomal RNA [K01981]
118476559: 5S ribosomal RNA [K01981]
118476560: 5S ribosomal RNA [K01981]
118476561: 5S ribosomal RNA [K01981]
118476562: 5S ribosomal RNA [K01981]
118476563: 5S ribosomal RNA [K01981]
118476564: 5S ribosomal RNA [K01981]
118476565: 5S ribosomal RNA [K01981]
118476566: 5S ribosomal RNA [K01981]
118476567: 5S ribosomal RNA [K01981]
118476568: 5S ribosomal RNA [K01981]
118476569: 5S ribosomal RNA [K01981]
118476570: 5S ribosomal RNA [K01981]
118476571: 5S ribosomal RNA [K01981]
118476572: 5S ribosomal RNA [K01981]
118476573: 5S ribosomal RNA [K01981]
118476574: 5S ribosomal RNA [K01981]
118476575: 5S ribosomal RNA [K01981]
118476576: 5S ribosomal RNA [K01981]
118476577: 5S ribosomal RNA [K01981]
118476578: 5S ribosomal RNA [K01981]
118476579: 5S ribosomal RNA [K01981]
118476586: 5S ribosomal RNA [K01981]
118476587: 5S ribosomal RNA [K01981]
118476589: 5S ribosomal RNA [K01981]
118476590: 5S ribosomal RNA [K01981]
118476591: 5S ribosomal RNA [K01981]
118476592: 5S ribosomal RNA [K01981]
118476593: 5S ribosomal RNA [K01981]
118476594: 5S ribosomal RNA [K01981]
118476595: 5S ribosomal RNA [K01981]
118476947: 40S ribosomal protein S14-like [K02955]
ZemaCr113 (1466350): 16S ribosomal RNA [K26195]
ZemaCr114 (1466351): 23S ribosomal RNA [K26196]
ZemaCr115 (1466352): 4.5S ribosomal RNA [K01984]
ZemaCr116 (1466353): 5S ribosomal RNA [K01981, K28351]
ZemaCr117 (1466354): 5S ribosomal RNA [K01981, K28351]
ZemaCr118 (1466355): 4.5 ribosomal RNA [K01984]
ZemaCr119 (1466356): 23S ribosomal RNA [K01982, K26196]
ZemaCr120 (1466357): 16S ribosomal RNA [K01979, K26195]
rps12 (1466374): ribosomal protein S12 [K02950]
541667: 60S ribosomal protein L17 [K02880]
541668: 60S ribosomal protein L30 [K02908]
541695: 60S ribosomal protein L23A [K02893]
541790: 50S ribosomal protein L29, chloroplastic [K02904]
541869: ribosomal protein S10 [K02946]
542046: 50S ribosomal protein L35, chloroplastic-like [K02916]
542284: 60S ribosomal protein L19 [K02885]
542298: 60S ribosomal protein L10 [K02866]
542323: 60S acidic ribosomal protein P2A precursor [K02943]
542337: acidic ribosomal protein P2a-2 [K02943]
542338: acidic ribosomal protein P2a-3 [K02943]
542339: 60S acidic ribosomal protein P3 [K02942, K28397]
542340: 60S acidic ribosomal protein P2B [K02943]
542341: 40S ribosomal protein S8 [K02995]
542444: 60S ribosomal protein L39 [K02924]
542449: 40S ribosomal protein S21 [K02971]
542454: 60S acidic ribosomal protein P0 [K02941]
542458: 40S ribosomal subunit protein S21 [K02971]
542469: 30S ribosomal protein S17, chloroplastic precursor [K02961]
542529: ribosomal proteinS6 [K02991]
542551: 60S acidic ribosomal protein P2A-like [K02943]
542552: 40S ribosomal protein S11 [K02949]
542610: 60S ribosomal protein L26-1 [K02898]
542617: ribosomal protein S27 [K02978]
542640: ribosomal protein s6 RPS6-2 [K02991]
542641: uncharacterized protein LOC542641 [K02974]
542719: 60S acidic ribosomal protein P1 [K02942]
542726: 40S ribosomal protein S13 [K02953]
732840: 30S ribosomal protein S9 chloroplastic-like [K02996]
rpl14 (845213): ribosomal protein L14 [K02874]
rpl16 (845214): ribosomal protein L16 [K02878]
rpl2 (845215): ribosomal protein L2 [K02886]
rpl2 (845216): ribosomal protein L2 [K02886]
rpl20 (845217): ribosomal protein L20 [K02887]
rpl22 (845218): ribosomal protein L22 [K02890]
rpl23 (845219): ribosomal protein L23 [K02892]
rpl23 (845220): ribosomal protein L23 [K02892]
rpl32 (845221): ribosomal protein L32 [K02911]
rpl33 (845222): ribosomal protein L33 [K02913]
rpl36 (845223): ribosomal protein L36 [K02919]
rps11 (845228): ribosomal protein S11 [K02948]
rps14 (845229): ribosomal protein S14 [K02954]
rps15 (845230): ribosomal protein S15 [K02956]
rps15 (845231): ribosomal protein S15 [K02956]
rps16 (845232): ribosomal protein S16 [K02959]
rps18 (845233): ribosomal protein S18 [K02963]
rps19 (845234): ribosomal protein S19 [K02965]
rps19 (845235): ribosomal protein S19 [K02965]
rps2 (845236): ribosomal protein S2 [K02967]
rps3 (845237): ribosomal protein S3 [K02982]
rps4 (845238): ribosomal protein S4 [K02986]
rps7 (845239): ribosomal protein S7 [K02992]
rps7 (845240): ribosomal protein S7 [K02992]
rps8 (845241): ribosomal protein S8 [K02994]

References:
Ban N et al. Placement of protein and RNA structures into a 5 A-resolution map of the 50S ribosomal subunit. Nature 400:841-847 (1999) doi:10.1038/23641
Clemons WM Jr et al. Structure of a bacterial 30S ribosomal subunit at 5.5 A resolution. Nature 400:833-840 (1999) doi:10.1038/23631
Cate JH et al. X-ray crystal structures of 70S ribosome functional complexes. Science 285:2095-2104 (1999) doi:10.1126/science.285.5436.2095
Ban N et al. The complete atomic structure of the large ribosomal subunit at 2.4 A resolution. Science 289:905-920 (2000) doi:10.1126/science.289.5481.905
Nissen P et al. The structural basis of ribosome activity in peptide bond synthesis. Science 289:920-930 (2000) doi:10.1126/science.289.5481.920
Wimberly BT et al. Structure of the 30S ribosomal subunit. Nature 407:327-339 (2000) doi:10.1038/35030006
Carter AP et al. Functional insights from the structure of the 30S ribosomal subunit and its interactions with antibiotics. Nature 407:340-348 (2000) doi:10.1038/35030019
